MapMan bin: Amino acid metabolism > aspartate group amino acid biosynthesis > aspartate-derived amino acids > lysine > diaminopimelate epimerase
Species: Chenopodium quinoa
Database: MapMan bin assignment (MapMan store resource 546)
Identifier: 4.2.2.3.4
Parent bin: Amino acid metabolism > aspartate group amino acid biosynthesis > aspartate-derived amino acids > lysine

Genes assigned to this bin (4):
- aur62026834-ra
- aur62038459-ra
- aur62037218-ra
- aur62014235-ra
